3-deoxy-D-manno-octulosonate biosynthesis in Halanaerobium hydrogeniformans

Class: Carbohydrate biosynthesis. Proteins placed by automatic annotation (unreviewed entries).

Sub-pathway: 3-deoxy-D-manno-octulosonate from D-ribulose 5-phosphate
Step 2 of 3: 3-deoxy-8-phosphooctulonate synthase (EC 2.5.1.55). Genes: kdsA (Halsa_2134, E4RJX9)
  D-arabinose 5-phosphate + phosphoenolpyruvate + H2O = 3-deoxy-alpha-D-manno-2-octulosonate-8-phosphate + phosphate [RHEA:14053]
